Interactome of polycomb repressive complex 2 (PRC2)
Equus caballus pathway, WikiPathways WP2916
This pathway was inferred from Homo sapiens pathway WP2916.gpml (WP2916_r137757) with a 94.0% conversion rate.
Classified as: regulatory pathway

A proposed interactome of Polycomb repressive complex 2 (PRC2), based on proteomics. PRC2 has histone methyltransferase activity and primarily trimethylates histone H3 on lysine 27, a mark of transcriptionally silent chromatin, and is required for initial targeting of genomic region (PRC Response Elements or PRE) to be silenced.
Based on figure 1B in Shen et al.

How the pathway is wired (the order is not curated; it follows the arrows of the diagram):
1. RBBP7 is linked to EZH2
2. RBBP7 is linked to EED
3. EZH2 is linked to TRIM35
4. EZH2 is linked to MORC3
5. EZH2 is linked to SETX
6. EZH2 is linked to JARID2
7. TRIM35 is linked to JARID2
8. MORC3 is linked to JARID2
9. SETX is linked to JARID2
10. EED is linked to TRIM35
11. EED is linked to STK38
12. EED is linked to MORC3
13. EED is linked to SETX
14. EED is linked to JARID2
15. STK38 is linked to EZH2
16. STK38 is linked to JARID2
17. AEBP2 is linked to JARID2
18. MTF2 is linked to TRIM35
19. MTF2 is linked to STK38
20. MTF2 is linked to EZH1
21. MTF2 is linked to EED
22. MTF2 is linked to RBBP4
23. MTF2 is linked to SUZ12
24. MTF2 is linked to ELL
25. EZH1 is linked to STK38
26. EZH1 is linked to JARID2
27. RBBP4 is linked to JARID2
28. SUZ12 is linked to JARID2
29. ELL is linked to JARID2
30. BCLAF1 is linked to JARID2
31. BCLAF1 is linked to THRAP3 (PMID 18794151)
32. THRAP3 is linked to JARID2

Members (16): MTF2, ELL, JARID2, TRIM35, STK38, THRAP3, BCLAF1, SETX, MORC3, RBBP7, AEBP2, EZH2, EED, SUZ12, EZH1, RBBP4

References:
- Shen X et al. (2009) Jumonji modulates polycomb activity and self-renewal versus differentiation of stem cells. Cell. PMID 20064376
- Bracken CP et al. (2008) Regulation of cyclin D1 RNA stability by SNIP1. Cancer Res. PMID 18794151